Oxidoreductases: acting on iron-sulfur proteins as donors (EC 1.18) in the metabolic network seed_Seed243231_1 of Geobacter sulfurreducens (strain ATCC 51573 / DSM 12127 / PCA)

- reduced ferredoxin:dinitrogen oxidoreductase (ATP-hydrolysing) (rxn06874): H2 + 16 ADP + 8 an oxidized ferredoxin [iron-sulfur] cluster + 2 NH4(+) + 16 phosphate <=> 16 ATP + 8 a reduced ferredoxin [iron-sulfur] cluster + N2 + 16 H2O [cytoplasm]. Genes: peg.2801 and peg.2802 and peg.2803. EC 1.18.6.1
